L-tryptophan biosynthesis in Marine Group I thaumarchaeote SCGC RSA3

Class: Amino-acid biosynthesis. Proteins placed by automatic annotation (unreviewed entries).

Sub-pathway: L-tryptophan from chorismate
Step 1 of 5: anthranilate synthase (EC 4.1.3.27). Genes: trpE (SCCGRSA3_01595, A0A087RW11)
  chorismate + L-glutamine = anthranilate + pyruvate + L-glutamate + H(+) [RHEA:21732]
Step 2 of 5: anthranilate phosphoribosyltransferase (EC 2.4.2.18). Genes: trpD (SCCGRSA3_01597, A0A087RW13)
  N-(5-phospho-beta-D-ribosyl)anthranilate + diphosphate = 5-phospho-alpha-D-ribose 1-diphosphate + anthranilate [RHEA:11768]
Step 4 of 5: indole-3-glycerol-phosphate synthase (EC 4.1.1.48). Genes: trpC (SCCGRSA3_01598, A0A087RW14)
  1-(2-carboxyphenylamino)-1-deoxy-D-ribulose 5-phosphate + H(+) = (1S,2R)-1-C-(indol-3-yl)glycerol 3-phosphate + CO2 + H2O [RHEA:23476]
Step 5 of 5: tryptophan synthase (EC 4.2.1.20). Genes: trpB (SCCGRSA3_01599, A0A087RW15), trpA (SCCGRSA3_01600, A0A087RW16)
  (1S,2R)-1-C-(indol-3-yl)glycerol 3-phosphate + L-serine = D-glyceraldehyde 3-phosphate + L-tryptophan + H2O [RHEA:10532]
